Phosphonate and phosphinate metabolism - Neptunomonas japonica
KEGG pathway njp00440
Organism: Neptunomonas japonica (Prokaryotes > Bacteria > other Gammaproteobacteria > Neptunomonas)
Genes are placed on KEGG's reference pathway by orthology. The organism may not use every step.
Only part of this genome's gene assignments is listed here.
Class: Metabolism > Metabolism of other amino acids

Reactions
* Phosphonoacetaldehyde => Acetaldehyde. Phosphonoacetaldehyde + H2O <=> Acetaldehyde + Orthophosphate (R00747, EC 3.11.1.1). Catalysed by phosphonoacetaldehyde hydrolase: phnX (NEJAP_1857).
* Methylphosphonate => alpha-D-Ribose 1-methylphosphonate 5-triphosphate. ATP + Methylphosphonate <=> alpha-D-Ribose 1-methylphosphonate 5-triphosphate + Adenine (R10185, EC 2.7.8.37). Catalysed by alpha-D-ribose 1-methylphosphonate 5-triphosphate synthase subunit PhnL: phnL (NEJAP_1330); alpha-D-ribose 1-methylphosphonate 5-triphosphate synthase subunit PhnI: phnI (NEJAP_1333); alpha-D-ribose 1-methylphosphonate 5-triphosphate synthase subunit PhnH: phnH (NEJAP_1334); alpha-D-ribose 1-methylphosphonate 5-triphosphate synthase subunit PhnG: phnG (NEJAP_1335).
* alpha-D-Ribose 1-methylphosphonate 5-triphosphate => alpha-D-Ribose 1-methylphosphonate 5-phosphate. alpha-D-Ribose 1-methylphosphonate 5-triphosphate + H2O <=> alpha-D-Ribose 1-methylphosphonate 5-phosphate + Diphosphate (R10186, EC 3.6.1.63). Catalysed by alpha-D-ribose 1-methylphosphonate 5-triphosphate diphosphatase: phnM (NEJAP_1329).
* alpha-D-Ribose 1-methylphosphonate 5-phosphate => Methane + alpha-D-Ribose 1,2-cyclic phosphate 5-phosphate. alpha-D-Ribose 1-methylphosphonate 5-phosphate + S-Adenosyl-L-methionine + Reduced acceptor <=> alpha-D-Ribose 1,2-cyclic phosphate 5-phosphate + Methane + L-Methionine + 5'-Deoxyadenosine + Acceptor (R10204, EC 4.7.1.1). Catalysed by alpha-D-ribose 1-methylphosphonate 5-phosphate C-P lyase: phnJ (NEJAP_1332).
* alpha-D-Ribose 1,2-cyclic phosphate 5-phosphate => D-Ribose 1,5-bisphosphate. alpha-D-Ribose 1,2-cyclic phosphate 5-phosphate + H2O <=> D-Ribose 1,5-bisphosphate (R10205, EC 3.1.4.55). Catalysed by phosphoribosyl 1,2-cyclic phosphate phosphodiesterase: phnP (NEJAP_1327).
* 2-Aminoethylphosphonate => (2-Amino-1-hydroxyethyl)phosphonate. 2-Aminoethylphosphonate + 2-Oxoglutarate + Oxygen <=> (2-Amino-1-hydroxyethyl)phosphonate + Succinate + CO2 (R10724, EC 1.14.11.46). Catalysed by 2-aminoethylphosphonate dioxygenase: NEJAP_2516.
